Organism: Zea mays
Source: MapMan bin assignment (PLAZA 5.0)

Genes assigned to this bin (2):
- LOC103625827 (zinc transporter ZTP29)
- LOC103654840 (zinc transporter ZTP29)

MapMan bin: Solute transport > carrier-mediated transport > ZIP family > metal cation transporter (ZTP)
Identifier: 24.2.11.4
Parent bin: Solute transport > carrier-mediated transport > ZIP family
